A KEGG organism pathway
Organism: Paracoccus aestuarii (Prokaryotes > Bacteria > Alphaproteobacteria > Paracoccus)
Genes are placed on KEGG's reference pathway by orthology. The organism may not use every step.

[Interactions and regulation (reference wiring, genes placed by orthology)]
- Orthophosphate is linked to JHW48_07570 [phoR] (relation type not given).
- JHW48_07570 [phoR] activates phoB by phosphorylation.
- phoB induces expression of JHW48_00305 [ALP].
- Potassium cation is linked to JHW48_05185 [envZ] (relation type not given).
- JHW48_05185 [envZ] activates JHW48_01625 [ompR] by phosphorylation.
- L-Noradrenaline/L-Adrenaline activates JHW48_00265 [qseC].
- JHW48_00265 [qseC] activates JHW48_00270 [qseB] by phosphorylation.
- JHW48_00270 [qseB] induces expression of JHW48_01770 [fliC] and motA.
- Potassium cation activates JHW48_16075 [kdpD].
- JHW48_16075 [kdpD] activates JHW48_16070 [kdpE] by phosphorylation.
- JHW48_16070 [kdpE] induces expression of kdpA, kdpB and kdpC.
- JHW48_10915 [tctE] activates JHW48_10920 [tctD] by phosphorylation.
- JHW48_10920 [tctD] induces expression of JHW48_10905 [tctA] group (JHW48_10905 [tctA], JHW48_14740 [tctA], JHW48_16245 [tctA], JHW48_17330 [tctA]), JHW48_14735 [tctB]/JHW48_17325 [tctB] and JHW48_10910 [tctC]/JHW48_16250 [tctC]/JHW48_17320 [tctC].
- JHW48_09255 [glnD] activates JHW48_10170 [glnB].
- JHW48_10170 [glnB] activates JHW48_11485 [glnL].
- JHW48_11485 [glnL] activates JHW48_11480 [glnG] by phosphorylation.
- JHW48_11480 [glnG] induces expression of glnA/JHW48_04030 [glnA]/JHW48_11345 [glnA].
- Nitrogen is linked to JHW48_11485 [glnL] and JHW48_11475 [ntrY] (relation type not given).
- JHW48_11475 [ntrY] activates JHW48_11470 [ntrX] by phosphorylation.
- Succinate/(S)-Malate/L-Aspartate is linked to JHW48_03460 [dctB]/JHW48_09655 [dctB] (relation type not given).
- JHW48_03460 [dctB]/JHW48_09655 [dctB] activates JHW48_09650 [dctD] by phosphorylation.
- L-Noradrenaline/L-Adrenaline is linked to JHW48_00265 [qseC] (relation type not given).
- The complex of JHW48_06525 [cheA] + JHW48_06550 [mcp] group (JHW48_06550 [mcp], JHW48_07460 [mcp], JHW48_10375 [mcp], JHW48_17585 [mcp]) + JHW48_06520 [cheW] activates JHW48_06510 [cheY]/JHW48_06530 [cheY] and JHW48_06540 [cheB]/JHW48_06120 [cheBR] by phosphorylation.
- JHW48_06540 [cheB]/JHW48_06120 [cheBR] inhibits JHW48_06550 [mcp] group by demethylation.
- JHW48_06515 [cheR]/JHW48_06860 [cheR]/JHW48_06120 [cheBR] activates JHW48_06550 [mcp] group by methylation.
- JHW48_09025 [cckA] activates JHW48_06625 [chpT] by phosphorylation.
- JHW48_06625 [chpT] activates JHW48_04385 [ctrA] by phosphorylation.
- JHW48_08630 [pleD] is linked to 3',5'-Cyclic diGMP (relation type not given).
- JHW48_00495 [regB] activates JHW48_00505 [regA] by phosphorylation.
- JHW48_00505 [regA] induces expression of JHW48_10535 [CYC]/JHW48_12395 [CYC], petA, JHW48_01250 [CYTB], JHW48_01245 [CYC1], ccoN, ccoO, JHW48_02575 [ccoQ], ccoP, JHW48_01165 [cydA]/JHW48_08235 [cydA] and cydB/JHW48_08230 [cydB].

[Genes]
- JHW48_07570: PAS domain-containing protein [K07636; EC 2.7.13.3]
- phoB (JHW48_03970): phosphate regulon transcriptional regulator PhoB [K07657]
- JHW48_00305: alkaline phosphatase [K01077; EC 3.1.3.1]
- JHW48_03945: substrate-binding domain-containing protein [K02040]
- JHW48_05185: HAMP domain-containing protein [K07638; EC 2.7.13.3]
- JHW48_01625: response regulator [K07659]
- JHW48_07595: DegQ family serine endoprotease [K04771; EC 3.4.21.107]
- JHW48_00265: sensor histidine kinase N-terminal domain-containing protein [K07645; EC 2.7.13.3]
- JHW48_00270: response regulator transcription factor [K07666]
- JHW48_01770: flagellin [K02406]
- motA (JHW48_14435): flagellar motor stator protein MotA [K02556]
- JHW48_16075: sensor histidine kinase KdpD [K07646; EC 2.7.13.3]
- JHW48_16070: response regulator transcription factor [K07667]
- kdpA (JHW48_16090): potassium-transporting ATPase subunit KdpA [K01546]
- kdpB (JHW48_16085): potassium-transporting ATPase subunit KdpB [K01547; EC 7.2.2.6]
- kdpC (JHW48_16080): potassium-transporting ATPase subunit KdpC [K01548]
- JHW48_10915: sensor histidine kinase [K07649; EC 2.7.13.3]
- JHW48_10920: response regulator transcription factor [K07774]
- JHW48_10905: tripartite tricarboxylate transporter permease [K07793]
- JHW48_14740: tripartite tricarboxylate transporter permease [K07793]
- JHW48_16245: tripartite tricarboxylate transporter permease [K07793]
- JHW48_17330: tripartite tricarboxylate transporter permease [K07793]
- JHW48_14735: tripartite tricarboxylate transporter TctB family protein [K07794]
- JHW48_17325: tripartite tricarboxylate transporter TctB family protein [K07794]
- JHW48_10910: tricarboxylate transporter [K07795]
- JHW48_16250: tripartite tricarboxylate transporter substrate binding protein [K07795]
- JHW48_17320: tripartite tricarboxylate transporter substrate binding protein [K07795]
- JHW48_10845: COX15/CtaA family protein [K02259; EC 1.17.99.9]
- dnaA (JHW48_00005): chromosomal replication initiator protein DnaA [K02313]
- JHW48_01030: hypothetical protein [K07675; EC 2.7.13.3]
- JHW48_03075: autoinducer binding domain-containing protein [K07782]
- JHW48_03620: autoinducer binding domain-containing protein [K07782]
- JHW48_17640: LuxR family transcriptional regulator [K07782]
- JHW48_17865: autoinducer binding domain-containing protein [K07782]
- JHW48_09255: [protein-PII] uridylyltransferase [K00990; EC 2.7.7.59]
- JHW48_10170: P-II family nitrogen regulator [K04751]
- JHW48_11485: PAS domain-containing protein [K07708; EC 2.7.13.3]
- JHW48_11480: sigma-54-dependent Fis family transcriptional regulator [K07712]
- JHW48_04030: glutamine synthetase [K01915; EC 6.3.1.2]
- glnA (JHW48_10165): type I glutamate--ammonia ligase [K01915; EC 6.3.1.2]
- JHW48_11345: glutamine synthetase [K01915; EC 6.3.1.2]
- JHW48_11475: PAS domain-containing sensor histidine kinase [K13598; EC 2.7.13.3]
- JHW48_11470: sigma-54-dependent Fis family transcriptional regulator [K13599]
- JHW48_13585: short-chain fatty acid transporter [K02106]
- JHW48_01405: acetyl-CoA C-acyltransferase [K00626; EC 2.3.1.9]
- JHW48_04725: acetyl-CoA C-acetyltransferase [K00626; EC 2.3.1.9]
- JHW48_11420: acetyl-CoA C-acetyltransferase [K00626; EC 2.3.1.9]
- JHW48_12015: acetyl-CoA C-acetyltransferase [K00626; EC 2.3.1.9]
- JHW48_13525: acetyl-CoA C-acetyltransferase [K00626; EC 2.3.1.9]
- bktB (JHW48_15130): beta-ketothiolase BktB [K00626; EC 2.3.1.9]
- JHW48_03460: sensor histidine kinase [K10125; EC 2.7.13.3]
- JHW48_09655: sensor histidine kinase [K10125; EC 2.7.13.3]
- JHW48_09650: sigma-54-dependent Fis family transcriptional regulator [K10126]
- JHW48_06515: protein-glutamate O-methyltransferase [K00575; EC 2.1.1.80]
- JHW48_06860: protein-glutamate O-methyltransferase CheR [K00575; EC 2.1.1.80]
- JHW48_06120: PAS domain-containing protein [K13924; EC 2.1.1.80, 3.1.1.61]
- JHW48_06550: methyl-accepting chemotaxis protein [K03406]
- JHW48_07460: globin-coupled sensor protein [K03406]
- JHW48_10375: HAMP domain-containing protein [K03406]
- JHW48_17585: Cache 3/Cache 2 fusion domain-containing protein [K03406]
- JHW48_06520: chemotaxis protein CheW [K03408]
- JHW48_06525: chemotaxis protein CheA [K03407; EC 2.7.13.3]
- JHW48_06510: response regulator [K03413]
- JHW48_06530: response regulator [K03413]
- JHW48_06540: chemotaxis protein CheB [K03412; EC 3.1.1.61, 3.5.1.44]
- JHW48_08630: diguanylate cyclase [K02488; EC 2.7.7.65]
- JHW48_09025: response regulator [K13587; EC 2.7.13.3]
- JHW48_06625: histidine phosphotransferase [K13588]
- JHW48_04385: response regulator transcription factor [K13584]
- dctP (JHW48_02725): TRAP transporter substrate-binding protein DctP [K11688]
- dctP (JHW48_07935): TRAP transporter substrate-binding protein DctP [K11688]
- JHW48_08910: TRAP transporter substrate-binding protein [K11688]
- JHW48_13005: TRAP transporter substrate-binding protein [K11688]
- JHW48_14065: C4-dicarboxylate TRAP transporter substrate-binding protein [K11688]
- dctP (JHW48_14520): TRAP transporter substrate-binding protein DctP [K11688]
- JHW48_15935: TRAP transporter substrate-binding protein [K11688]
- JHW48_16545: TRAP transporter substrate-binding protein [K11688]
- JHW48_16695: TRAP transporter substrate-binding protein [K11688]
- dctP (JHW48_17425): TRAP transporter substrate-binding protein DctP [K11688]
- JHW48_02735: TRAP transporter small permease subunit [K11689]
- JHW48_07940: TRAP transporter small permease [K11689]
- JHW48_08900: TRAP transporter small permease subunit [K11689]
- JHW48_13000: TRAP transporter small permease [K11689]
- JHW48_14060: TRAP transporter small permease [K11689]
- JHW48_14510: TRAP transporter small permease [K11689]
- JHW48_15940: TRAP transporter small permease [K11689]
- JHW48_16540: TRAP transporter small permease [K11689]
- JHW48_16690: TRAP transporter small permease [K11689]
- JHW48_17430: TRAP transporter small permease [K11689]
- JHW48_17465: TRAP transporter small permease [K11689]
- JHW48_02730: TRAP transporter large permease subunit [K11690]
- JHW48_07945: TRAP transporter large permease [K11690]
- JHW48_08905: TRAP transporter large permease subunit [K11690]
- JHW48_11940: TRAP transporter large permease [K11690]
- JHW48_12995: TRAP transporter large permease [K11690]
- JHW48_14055: TRAP transporter large permease [K11690]
- JHW48_14515: TRAP transporter large permease [K11690]
- JHW48_15945: TRAP transporter large permease subunit [K11690]
- JHW48_16535: TRAP transporter large permease [K11690]
- JHW48_16685: TRAP transporter large permease [K11690]
- JHW48_17435: TRAP transporter large permease [K11690]
- JHW48_17470: TRAP transporter large permease subunit [K11690]
- JHW48_08650: Crp/Fnr family transcriptional regulator [K10914]
- JHW48_00495: ActS/PrrB/RegB family redox-sensitive histidine kinase [K15011; EC 2.7.13.3]
- JHW48_00505: ActR/PrrA/RegA family redox response regulator transcription factor [K15012]
- petA (JHW48_01255): ubiquinol-cytochrome c reductase iron-sulfur subunit [K00411; EC 7.1.1.8]
- JHW48_01250: cytochrome b N-terminal domain-containing protein [K00412]
- JHW48_01245: cytochrome c1 [K00413]
- JHW48_10535: c-type cytochrome [K08738]
- JHW48_12395: cytochrome C [K08738]
- ccoN (JHW48_02565): cytochrome-c oxidase, cbb3-type subunit I [K00404; EC 7.1.1.9]
- ccoO (JHW48_02570): cytochrome-c oxidase, cbb3-type subunit II [K00405]
- JHW48_02575: cbb3-type cytochrome c oxidase subunit 3 [K00407]
- ccoP (JHW48_02580): cytochrome-c oxidase, cbb3-type subunit III [K00406]
- JHW48_01165: cytochrome ubiquinol oxidase subunit I [K00425; EC 7.1.1.7]
- JHW48_08235: cytochrome ubiquinol oxidase subunit I [K00425; EC 7.1.1.7]
- cydB (JHW48_01170): cytochrome d ubiquinol oxidase subunit II [K00426; EC 7.1.1.7]
- JHW48_08230: cytochrome d ubiquinol oxidase subunit II [K00426; EC 7.1.1.7]
- JHW48_04330: TolC family outer membrane protein [K12340]
- JHW48_04490: polysaccharide biosynthesis/export family protein [K01991]

This pathway is Two-component system - Paracoccus aestuarii.
KEGG pathway paex02020
Class: Environmental Information Processing > Signal transduction
